Vitamins and Cofactor Biosynthesis in Dasania marina DSM 21967
Subsystem of EMBL GEMs Dasania marina DSM 21967, a genome-scale metabolic model of Dasania marina DSM 21967. It holds 5 reactions and 3 genes.
The model file names no subsystems; reactions are grouped by the subsystem or pathway that their identifiers have in BiGG, VMH, KEGG or MetaCyc, so a group may be only a fragment of its pathway.

1. Acyl Carrier Protein Synthase (ACPS), EC 3.6.1.-
   CoA + H2O -> 2 H+ + Pantetheine 4'-phosphate + Adenosine 3',5'-bisphosphate  (cytosol)
   Genes: WP_019529030.1

2. Hydroxymethylpyrimidine kinase (CTP) (HMPK2)
   4-Amino-5-hydroxymethyl-2-methylpyrimidine + CTP -> 4-Amino-2-methyl-5-phosphomethylpyrimidine + CDP + H+  (cytosol)
   Genes: WP_019529593.1

3. Hydroxymethylpyrimidine kinase (UTP) (HMPK3)
   4-Amino-5-hydroxymethyl-2-methylpyrimidine + UTP -> 4-Amino-2-methyl-5-phosphomethylpyrimidine + H+ + UDP  (cytosol)
   Genes: WP_019529593.1

4. Hydroxymethylpyrimidine kinase (GTP) (HMPK4)
   4-Amino-5-hydroxymethyl-2-methylpyrimidine + GTP -> 4-Amino-2-methyl-5-phosphomethylpyrimidine + GDP + H+  (cytosol)
   Genes: WP_019529593.1

5. Phosphopantothenate-cysteine ligase (PPNCL), EC 6.3.2.5
   D-4'-Phosphopantothenate + CTP + L-Cysteine -> N-((R)-4-Phosphopantothenoyl)-L-cysteine + CDP + H+ + Phosphate  (cytosol)
   Genes: WP_019528515.1